Pathway: Taurine and hypotaurine metabolism - Lentibacillus amyloliquefaciens
KEGG pathway lao00430
Organism: Lentibacillus amyloliquefaciens (Prokaryotes > Bacteria > Bacilli > Lentibacillus)
The steps and any description are KEGG's general ones. This genome's genes are matched to them by orthology.
Class: Metabolism > Metabolism of other amino acids

[Phosphate acetyltransferase-acetate kinase pathway, acetyl-CoA => acetate (module M00579, complete in this genome)]
1) Acetyl-CoA <=> Acetyl phosphate. Acetyl-CoA + Orthophosphate <=> CoA + Acetyl phosphate (R00230, EC 2.3.1.8). Catalysed by phosphate acetyltransferase: eutD (AOX59_15490).
2) Acetyl phosphate <=> Acetate. ATP + Acetate <=> ADP + Acetyl phosphate (R00315, EC 2.7.2.1). Catalysed by acetate kinase: AOX59_06915.

[Further reactions]
- L-Glutamate => 2-Oxoglutarate. L-Glutamate + NAD+ + H2O <=> 2-Oxoglutarate + Ammonia + NADH + H+ (R00243, EC 1.4.1.2). Catalysed by glutamate dehydrogenase: AOX59_04765.
- Taurine => 5-L-Glutamyl-taurine. (5-L-Glutamyl)-peptide + Taurine <=> Peptide + 5-L-Glutamyl-taurine (R01687, EC 2.3.2.2). Catalysed by gamma-glutamyltranspeptidase / glutathione hydrolase: AOX59_16130.
- Taurine + Pyruvate <=> Sulfoacetaldehyde + L-Alanine (R05652, EC 2.6.1.77). Catalysed by taurine-pyruvate aminotransferase: AOX59_17185, AOX59_17360.
- L-Alanine <=> Pyruvate. L-Alanine + NAD+ + H2O <=> Pyruvate + Ammonia + NADH + H+ (R00396, EC 1.4.1.1). Catalysed by alanine dehydrogenase: AOX59_11845.

[Modules complete in this genome]
- Phosphate acetyltransferase-acetate kinase pathway, acetyl-CoA => acetate (M00579)
